cycloartenol biosynthesis

Organism: Kalanchoe laxiflora
Source: KlaxifloraCyc enzyme list, placed on PMN pathways by enzyme name (computationally predicted pathway/genome database)

Identifier: PWY-8028
Pathway class: Sterol Biosynthesis; Triterpenoid Biosynthesis
Linked pathways: cycloartenol -> ergosterol biosynthesis II; (3S)-2,3-epoxy-2,3-dihydrosqualene -> epoxysqualene biosynthesis
Evidence in the reference record: experimental
References: PMID 18154734

Summary (from the reference record of this pathway):
Oxidosqualene cyclases (OSCs) are among the most conserved sterol bosynthetic enzymes at the sequence level, and homologues have been detected in all species capable of sterol synthesis. There are two main types of sterols-producing OSCs based on the end product of the cyclization: EC 5.4.99.7, lanosterol synthase, which is found in animals, fungi, choanozoa, trypanosomatids, dinoflagellates, and some bacteria such as Methylococcus capsulatus; and EC 5.4.99.8, cycloartenol synthase, which is found in higher plants, red and green algae, amoebozoa, diatoms, euglenids, heterolobosea and some bacteria such as Stigmatella aurantiaca (see cycloartenol biosynthesis) [PMID 12519197, 24596261]. A rare third type is EC 5.4.99.47, parkeol synthase [PMID 21526825]. The reaction catalyzed by OSCs is remarkably complex [PMID 16754609]. The key steps in the cyclization include: 1. Positioning of squalene 2,3-epoxide in a prefolded configuration within the active site. 2. Protonation of the epoxide group by a catalytic acid. 3. Ring formation, during which cation intermediates are stabilized by cation–π interactions with aromatic residues of the active site, followed by migration of the cation out to C20. 4. Skeletal rearrangement via hydride- and methyl-shifts (largely spontaneous) as the proton migrates back to a region of high π-electron density around the B/C rings. 5. Deprotonation by basic residues to quench the final protosteryl cation; the position of the deprotonation determines the OSC product (lanosterol versus cycloartenol). It has been proposed that the ancestral sterol biosynthesis pathway produced cycloartenol as a final product, and that the evolution of the pathway beyond cycloartenol took place only as a result of the rising concentrations of oxygen in the atmosphere following the onset of photosynthesis [PMID 9383366].

Steps:
1. (3S)-2,3-epoxy-2,3-dihydrosqualene => cycloartenol (EC 5.4.99.8; CYCLOARTENOL-SYNTHASE-RXN)
   enzyme: cycloartenol synthase, encoded by Kalax.0134s0037, Kalax.0134s0040, Kalax.0134s0041, Kalax.0734s0008, Kalax.0170s0011, Kalax.0600s0009, Kalax.0542s0001, Kalax.0542s0002, Kalax.0542s0003

Genes (9): Kalax.0134s0037, Kalax.0134s0040, Kalax.0134s0041, Kalax.0734s0008, Kalax.0170s0011, Kalax.0600s0009, Kalax.0542s0001, Kalax.0542s0002, Kalax.0542s0003
